Pathway: Exopolysaccharide biosynthesis - Candidatus Blochmannia ocreatus (nom. nud.)
KEGG pathway bocr00543
Organism: Candidatus Blochmannia ocreatus (nom. nud.) (Prokaryotes > Bacteria > Enterobacteria > Blochmanniella)
Projected from a reference pathway through KEGG orthologs, so not all of it need apply to this organism.
Class: Metabolism > Glycan biosynthesis and metabolism

Extracellular polysaccharides or exopolysaccharides (EPS) are diverse macromolecules synthesized by microorganisms and secreted into the surrounding environment. Major parts of biofilms for bacterial communities are formed by exopolysaccharides, such as colonic acid, alginate, Psl polysaccharide, poly-N-acetyl-glucosamine and vibrio polysaccharide. Other examples of EPSs include amylovoran and stewartan in plant-pathogenic bacteria, as well as industrially used xanthan.

## Genes
cysE (M9405_02950): serine O-acetyltransferase [K00640; EC 2.3.1.30]
